Vesicle trafficking > post-Golgi trafficking > clathrin coated vesicle (CCV) machinery > AP-1 trans-Golgi network cargo adaptor complex > large subunit gamma (AP1G)
Glycine max, MapMan bin assignment (PLAZA 5.0)

Identifier: 22.3.1.2.1
Parent bin: Vesicle trafficking > post-Golgi trafficking > clathrin coated vesicle (CCV) machinery > AP-1 trans-Golgi network cargo adaptor complex

Genes assigned to this bin (3):
- LOC100802164 (AP-1 complex subunit gamma-2)
- LOC100815152 (AP-1 complex subunit gamma-2)
- LOC100817075 (AP-1 complex subunit gamma-2)
